One subsystem of Gut microbiome atlas model msp_1479, a genome-scale metabolic model of unclassified Clostridium (metagenomic species pangenome msp_1479): 156 reactions.
The model file names no subsystems; reactions are grouped by the subsystem or pathway that their identifiers have in BiGG, VMH, KEGG or MetaCyc, so a group may be only a fragment of its pathway.

1. t_Cl
   Cl- [boundary] ⇌ Cl- [cytosol]

2. t_Sulfate
   Sulfate [boundary] ⇌ Sulfate [cytosol]

3. t_Cu2+
   Cu2+ [boundary] ⇌ Cu2+ [cytosol]

4. t_Mg
   Mg [boundary] ⇌ Mg [cytosol]

5. t_Ca2+
   Ca2+ [boundary] ⇌ Ca2+ [cytosol]

6. t_NH3
   NH3 [boundary] ⇌ NH3 [cytosol]

7. t_H2O
   H2O [boundary] ⇌ H2O [cytosol]

8. t_Biomass
   Biomass [boundary] ⇌ Biomass [cytosol]

9. t_Butyrate
   Butyrate [boundary] ⇌ Butyrate [cytosol]

10. t_D-Lactate
   D-Lactate [boundary] ⇌ D-Lactate [cytosol]

11. t_Ethanol
   Ethanol [boundary] ⇌ Ethanol [cytosol]

12. t_Formate
   Formate [boundary] ⇌ Formate [cytosol]

13. t_H2
   H2 [boundary] ⇌ H2 [cytosol]

14. t_L-Lactate
   L-Lactate [boundary] ⇌ L-Lactate [cytosol]

15. t_Nitrite
   Nitrite [boundary] ⇌ Nitrite [cytosol]

16. t_Phosphate
   Phosphate [boundary] ⇌ Phosphate [cytosol]

17. t_Propionate
   Propionate [boundary] ⇌ Propionate [cytosol]

18. t_O2
   O2 [boundary] ⇌ O2 [cytosol]

19. t_D-Glucose
   D-Glucose [boundary] ⇌ D-Glucose [cytosol]

20. t_CO2
   CO2 [boundary] ⇌ CO2 [cytosol]

21. t_Acetate
   Acetate [boundary] ⇌ Acetate [cytosol]

22. t_Succinate
   Succinate [boundary] ⇌ Succinate [cytosol]

23. t_(S,S)-2,3-Butanediol
   (S,S)-2,3-Butanediol [boundary] ⇌ (S,S)-2,3-Butanediol [cytosol]

24. t_BDOH
   BDOH [boundary] ⇌ BDOH [cytosol]

25. t_H2S
   H2S [boundary] ⇌ H2S [cytosol]

26. t_Fe2
   Fe2+ [boundary] ⇌ Fe2+ [cytosol]

27. t_fe3
   fe3 [boundary] ⇌ fe3 [cytosol]

28. t_Acetaldehyde
   Acetaldehyde [boundary] ⇌ Acetaldehyde [cytosol]

29. t_Adenosine
   Adenosine [boundary] ⇌ Adenosine [cytosol]

30. t_Allantoin
   Allantoin [boundary] ⇌ Allantoin [cytosol]

31. t_AMP
   AMP [boundary] ⇌ AMP [cytosol]

32. t_Amylotriose
   Amylotriose [boundary] ⇌ Amylotriose [cytosol]

33. t_Choline
   Choline [boundary] ⇌ Choline [cytosol]

34. t_Cytidine
   Cytidine [boundary] ⇌ Cytidine [cytosol]

35. t_Cytosine
   Cytosine [boundary] ⇌ Cytosine [cytosol]

36. t_DAlanine
   D-Alanine [boundary] ⇌ D-Alanine [cytosol]

37. t_Deoxyadenosine
   Deoxyadenosine [boundary] ⇌ Deoxyadenosine [cytosol]

38. t_Deoxyguanosine
   Deoxyguanosine [boundary] ⇌ Deoxyguanosine [cytosol]

39. t_Deoxyinosine
   Deoxyinosine [boundary] ⇌ Deoxyinosine [cytosol]

40. t_Deoxyuridine
   Deoxyuridine [boundary] ⇌ Deoxyuridine [cytosol]

41. t_DRibose
   D-Ribose [boundary] ⇌ D-Ribose [cytosol]

42. t_Glycerol
   Glycerol [boundary] ⇌ Glycerol [cytosol]

43. t_GSH
   GSH [boundary] ⇌ GSH [cytosol]

44. t_Guanine
   Guanine [boundary] ⇌ Guanine [cytosol]

45. t_H2S2O3
   H2S2O3 [boundary] ⇌ H2S2O3 [cytosol]

46. t_Heme
   Heme [boundary] ⇌ Heme [cytosol]

47. t_Homocysteine
   Homocysteine [boundary] ⇌ Homocysteine [cytosol]

48. t_HYXN
   HYXN [boundary] ⇌ HYXN [cytosol]

49. t_Inosine
   Inosine [boundary] ⇌ Inosine [cytosol]

50. t_LACT
   LACT [boundary] ⇌ LACT [cytosol]

51. t_LAlanine
   L-Alanine [boundary] ⇌ L-Alanine [cytosol]

52. t_LArabinose
   L-Arabinose [boundary] ⇌ L-Arabinose [cytosol]

53. t_LArginine
   L-Arginine [boundary] ⇌ L-Arginine [cytosol]

54. t_LAsparagine
   L-Asparagine [boundary] ⇌ L-Asparagine [cytosol]

55. t_LAspartate
   L-Aspartate [boundary] ⇌ L-Aspartate [cytosol]

56. t_LCysteine
   L-Cysteine [boundary] ⇌ L-Cysteine [cytosol]

57. t_LGlutamate
   L-Glutamate [boundary] ⇌ L-Glutamate [cytosol]

58. t_LGlutamine
   L-Glutamine [boundary] ⇌ L-Glutamine [cytosol]

59. t_LHistidine
   L-Histidine [boundary] ⇌ L-Histidine [cytosol]

60. t_LInositol
   L-Inositol [boundary] ⇌ L-Inositol [cytosol]

61. t_LIsoleucine
   L-Isoleucine [boundary] ⇌ L-Isoleucine [cytosol]

62. t_LLeucine
   L-Leucine [boundary] ⇌ L-Leucine [cytosol]

63. t_LLysine
   L-Lysine [boundary] ⇌ L-Lysine [cytosol]

64. t_LMethionine
   L-Methionine [boundary] ⇌ L-Methionine [cytosol]

65. t_LPhenylalanine
   L-Phenylalanine [boundary] ⇌ L-Phenylalanine [cytosol]

66. t_LThreonine
   L-Threonine [boundary] ⇌ L-Threonine [cytosol]

67. t_LTryptophan
   L-Tryptophan [boundary] ⇌ L-Tryptophan [cytosol]

68. t_LTyrosine
   L-Tyrosine [boundary] ⇌ L-Tyrosine [cytosol]

69. t_LValine
   L-Valine [boundary] ⇌ L-Valine [cytosol]

70. t_Maltose
   Maltose [boundary] ⇌ Maltose [cytosol]

71. t_Niacin
   Niacin [boundary] ⇌ Niacin [cytosol]

72. t_Ornithine
   Ornithine [boundary] ⇌ Ornithine [cytosol]

73. t_PPi
   PPi [boundary] ⇌ PPi [cytosol]

74. t_Pyridoxol
   Pyridoxol [boundary] ⇌ Pyridoxol [cytosol]

75. t_XAN
   XAN [boundary] ⇌ XAN [cytosol]

76. t_5Deoxyadenosine
   5'-Deoxyadenosine [boundary] ⇌ 5'-Deoxyadenosine [cytosol]

77. t_Acetoacetate
   Acetoacetate [boundary] ⇌ Acetoacetate [cytosol]

78. t_Calomide
   Calomide [boundary] ⇌ Calomide [cytosol]

79. t_Citrate
   Citrate [boundary] ⇌ Citrate [cytosol]

80. t_CysGly
   Cys-Gly [boundary] ⇌ Cys-Gly [cytosol]

81. t_Glycine
   Glycine [boundary] ⇌ Glycine [cytosol]

82. t_LProline
   L-Proline [boundary] ⇌ L-Proline [cytosol]

83. t_Maltohexaose
   Maltohexaose [boundary] ⇌ Maltohexaose [cytosol]

84. t_Methanol
   Methanol [boundary] ⇌ Methanol [cytosol]

85. t_NAcetylDglucosamine
   N-Acetyl-D-glucosamine [boundary] ⇌ N-Acetyl-D-glucosamine [cytosol]

86. t_PM
   PM [boundary] ⇌ PM [cytosol]

87. t_Putrescine
   Putrescine [boundary] ⇌ Putrescine [cytosol]

88. t_Pyridoxal
   Pyridoxal [boundary] ⇌ Pyridoxal [cytosol]

89. t_Riboflavin
   Riboflavin [boundary] ⇌ Riboflavin [cytosol]

90. t_Salicin
   Salicin [boundary] ⇌ Salicin [cytosol]

91. t_Sorbitol
   Sorbitol [boundary] ⇌ Sorbitol [cytosol]

92. t_Spermidine
   Spermidine [boundary] ⇌ Spermidine [cytosol]

93. t_Sucrose
   Sucrose [boundary] ⇌ Sucrose [cytosol]

94. t_Taurine
   Taurine [boundary] ⇌ Taurine [cytosol]

95. t_Thiamin
   Thiamin [boundary] ⇌ Thiamin [cytosol]

96. t_Thymidine
   Thymidine [boundary] ⇌ Thymidine [cytosol]

97. t_TRHL
   TRHL [boundary] ⇌ TRHL [cytosol]

98. t_Uracil
   Uracil [boundary] ⇌ Uracil [cytosol]

99. t_Uridine
   Uridine [boundary] ⇌ Uridine [cytosol]

100. t_Ursin
   Ursin [boundary] ⇌ Ursin [cytosol]

101. t_Mn2+
   Mn2+ [boundary] ⇌ Mn2+ [cytosol]

102. t_Formaldehyde
   Formaldehyde [boundary] ⇌ Formaldehyde [cytosol]

103. t_Fumarate
   Fumarate [boundary] ⇌ Fumarate [cytosol]

104. t_Oxidized glutathione
   Oxidized glutathione [boundary] ⇌ Oxidized glutathione [cytosol]

105. t_Adenine
   Adenine [boundary] ⇌ Adenine [cytosol]

106. t_Nicotinamide
   Nicotinamide [boundary] ⇌ Nicotinamide [cytosol]

107. t_4-Hydroxybenzoate
   4-Hydroxybenzoate [boundary] ⇌ 4-Hydroxybenzoate [cytosol]

108. t_Co2+
   Co2+ [boundary] ⇌ Co2+ [cytosol]

109. t_D-Glutamate
   D-Glutamate [boundary] ⇌ D-Glutamate [cytosol]

110. t_Nitrate
   Nitrate [boundary] ⇌ Nitrate [cytosol]

111. t_Chorismate
   Chorismate [boundary] ⇌ Chorismate [cytosol]

112. t_Folate
   Folate [boundary] ⇌ Folate [cytosol]

113. t_N-Acetyl-D-mannosamine
   N-Acetyl-D-mannosamine [boundary] ⇌ N-Acetyl-D-mannosamine [cytosol]

114. t_Siroheme
   Siroheme [boundary] ⇌ Siroheme [cytosol]

115. t_Menaquinone 7
   Menaquinone 7 [boundary] ⇌ Menaquinone 7 [cytosol]

116. NADH dehydrogenase (menaquinone-7 & 4 protons), EC 1.6.5.3
   NADH [cytosol] + 5 H+ [cytosol] + Menaquinone 7 [cytosol] → NAD [cytosol] + mql7 [cytosol] + 4 H+ [extracellularC]

117. NADH dehydrogenase (Menaquinone 7 & 2 protons)
   NADH [cytosol] + 3 H+ [cytosol] + Menaquinone 7 [cytosol] → NAD [cytosol] + mql7 [cytosol] + 2 H+ [extracellularC]

118. t_2-Demethylmenaquinone 8
   2-Demethylmenaquinone 8 [boundary] ⇌ 2-Demethylmenaquinone 8 [cytosol]

119. NADH dehydrogenase (demethylmenaquinone-8 & 3 protons) (periplasm), EC 1.6.5.3
   NADH [cytosol] + 2-Demethylmenaquinone 8 [cytosol] + H+ [extracellularC] → NAD [cytosol] + 2-Demethylmenaquinol 8 [cytosol]

120. NADH dehydrogenase (demethylmenaquinone-8 & 2.8 protons), EC 1.6.5.3
   NADH [cytosol] + 3.8 H+ [cytosol] + 2-Demethylmenaquinone 8 [cytosol] → NAD [cytosol] + 2-Demethylmenaquinol 8 [cytosol] + 2.8 H+ [extracellularC]

121. t_Menaquinone 8
   Menaquinone 8 [boundary] ⇌ Menaquinone 8 [cytosol]

122. NADH dehydrogenase (menaquinone-8 & 3 protons) (periplasm), EC 1.6.5.3
   NADH [cytosol] + 4 H+ [cytosol] + Menaquinone 8 [cytosol] → NAD [cytosol] + Menaquinol 8 [cytosol] + 3 H+ [extracellularC]

123. NADH dehydrogenase (menaquinone-8 & 2 protons), EC 1.6.5.3
   NADH [cytosol] + 3 H+ [cytosol] + Menaquinone 8 [cytosol] → NAD [cytosol] + Menaquinol 8 [cytosol] + 2 H+ [extracellularC]

124. t_Ubiquinone-8
   Ubiquinone-8 [boundary] ⇌ Ubiquinone-8 [cytosol]

125. t_2-Oxobutyrate
   2-Oxobutyrate [boundary] ⇌ 2-Oxobutyrate [cytosol]

126. t_3MOP
   3MOP [boundary] ⇌ 3MOP [cytosol]

127. t_ABEE
   ABEE [boundary] ⇌ ABEE [cytosol]

128. t_Neu5Ac
   Neu5Ac [boundary] ⇌ Neu5Ac [cytosol]

129. t_Glycerol-3-phosphate
   Glycerol-3-phosphate [boundary] ⇌ Glycerol-3-phosphate [cytosol]

130. t_H+
   H+ [boundary] ⇌ H+ [cytosol]

131. t_Nicotinamide ribonucleotide
   Nicotinamide ribonucleotide [boundary] ⇌ Nicotinamide ribonucleotide [cytosol]

132. t_PAN
   PAN [boundary] ⇌ PAN [cytosol]

133. t_Pyridoxal phosphate
   Pyridoxal phosphate [boundary] ⇌ Pyridoxal phosphate [cytosol]

134. t_Zn2+
   Zn2+ [boundary] ⇌ Zn2+ [cytosol]

135. t_1,2-Diacyl-sn-glycerol dioctadecanoyl
   1,2-Diacyl-sn-glycerol dioctadecanoyl [boundary] ⇌ 1,2-Diacyl-sn-glycerol dioctadecanoyl [cytosol]

136. t_meso-2,6-Diaminopimelate
   meso-2,6-Diaminopimelate [boundary] ⇌ meso-2,6-Diaminopimelate [cytosol]

137. t_L-Serine
   L-Serine [boundary] ⇌ L-Serine [cytosol]

138. t_D-Fructose
   D-Fructose [boundary] ⇌ D-Fructose [cytosol]

139. t_D-Mannose
   D-Mannose [boundary] ⇌ D-Mannose [cytosol]

140. t_beta D-Galactose
   beta D-Galactose [boundary] ⇌ beta D-Galactose [cytosol]

141. t_L-Fucose
   L-Fucose [boundary] ⇌ L-Fucose [cytosol]

142. t_Arabinan
   Arabinan [boundary] ⇌ Arabinan [cytosol]

143. t_Starch
   Starch [boundary] ⇌ Starch [cytosol]

144. t_octanoate
   octanoate [boundary] ⇌ octanoate [cytosol]

145. t_Melibiose
   Melibiose [boundary] ⇌ Melibiose [cytosol]

146. t_Amylose
   Amylose [boundary] ⇌ Amylose [cytosol]

147. t_Raffinose_Melitose
   Melitose [boundary] ⇌ Melitose [cytosol]

148. t_Isovaleric_acid
   Isovaleric acid [boundary] ⇌ Isovaleric acid [cytosol]

149. t_H2O2
   H2O2 [boundary] ⇌ H2O2 [cytosol]

150. NADH dehydrogenase (ubiquinone-8 & 3 protons) (periplasm), EC 1.6.5.3
   NADH [cytosol] + 4 H+ [cytosol] + Ubiquinone-8 [cytosol] → NAD [cytosol] + Ubiquinol-8 [cytosol] + 3 H+ [extracellularC]

151. NADH:ubiquinone oxidoreductase, EC 1.6.5.3, 1.6.99.3
   QH2 [cytosol] → Q [cytosol] + 2 H+ [extracellularC]

152. NADH dehydrogenase (ubiquinone-8 & 4 protons), EC 1.6.5.3
   NADH [cytosol] + 5 H+ [cytosol] + Ubiquinone-8 [cytosol] → NAD [cytosol] + Ubiquinol-8 [cytosol] + 4 H+ [extracellularC]

153. NADH dehydrogenase (methylmenaquinone-7 & 4 protons), EC 1.6.5.3
   NADH [cytosol] + 5 H+ [cytosol] + methylmenaquinone 7 [cytosol] → NAD [cytosol] + methymenaquinol 7 [cytosol] + 4 H+ [extracellularC]

154. NADH dehydrogenase (ubiquinone-8 & 3.5 protons), EC 1.6.5.3
   NADH [cytosol] + 4.5 H+ [cytosol] + Ubiquinone-8 [cytosol] → NAD [cytosol] + Ubiquinol-8 [cytosol] + 3.5 H+ [extracellularC]

155. t_Sulfite
   Sulfite [boundary] ⇌ Sulfite [cytosol]

156. t_Nitrogen
   N2 [boundary] ⇌ N2 [cytosol]

Subsystem: Transport